A KEGG organism pathway
Organism: Acidovorax sacchari (Prokaryotes > Bacteria > Betaproteobacteria > Acidovorax)
Genes are placed on KEGG's reference pathway by orthology. The organism may not use every step.
Only part of this genome's gene assignments is listed here.

Reaction sequence 1
1) D-Glucose 1-phosphate => dTDP-glucose. dTTP + D-Glucose 1-phosphate <=> Diphosphate + dTDP-glucose (R02328, EC 2.7.7.24). Catalysed by glucose-1-phosphate thymidylyltransferase: rfbA (AVXHC19_41820).
2) dTDP-glucose => dTDP-4-oxo-6-deoxy-D-glucose. dTDP-glucose <=> dTDP-4-oxo-6-deoxy-D-glucose + H2O (R06513, EC 4.2.1.46). Catalysed by dTDP-glucose 4,6-dehydratase: rfbB (AVXHC19_41840).
3) dTDP-4-oxo-6-deoxy-D-glucose <=> dTDP-4-dehydro-beta-L-rhamnose (R06514, EC 5.1.3.13). Catalysed by dTDP-4-dehydrorhamnose 3,5-epimerase: rfbC_1 (AVXHC19_41810), rfbC_2 (AVXHC19_44680).
4) dTDP-4-dehydro-beta-L-rhamnose => dTDP-L-rhamnose. dTDP-L-rhamnose + NADP+ <=> dTDP-4-dehydro-beta-L-rhamnose + NADPH + H+ (R02777, EC 1.1.1.133). Catalysed by dTDP-4-dehydrorhamnose reductase: rfbD_1 (AVXHC19_41830), rfbD_2 (AVXHC19_44660).

Reaction sequence 2 (genes listed for only part of it)
1) D-Ribulose 5-phosphate <=> D-Arabinose 5-phosphate. Reaction R01530.
2) D-Arabinose 5-phosphate => 3-Deoxy-D-manno-octulosonate 8-phosphate. 3-Deoxy-D-manno-octulosonate 8-phosphate + Orthophosphate <=> Phosphoenolpyruvate + D-Arabinose 5-phosphate + H2O (R03254, EC 2.5.1.55). Catalysed by 2-dehydro-3-deoxyphosphooctonate aldolase (KDO 8-P synthase): kdsA (AVXHC19_13700).
3) 3-Deoxy-D-manno-octulosonate 8-phosphate => 3-Deoxy-D-manno-octulosonate. Reaction R03350.
4) 3-Deoxy-D-manno-octulosonate => CMP-3-deoxy-D-manno-octulosonate. CTP + 3-Deoxy-D-manno-octulosonate <=> Diphosphate + CMP-3-deoxy-D-manno-octulosonate (R03351, EC 2.7.7.38). Catalysed by 3-deoxy-manno-octulosonate cytidylyltransferase (CMP-KDO synthetase): kdsB (AVXHC19_27630).

Reaction sequence 3 (genes listed for only part of it)
1) GDP-mannose => GDP-4-dehydro-6-deoxy-D-mannose. GDP-mannose <=> GDP-4-dehydro-6-deoxy-D-mannose + H2O (R00888, EC 4.2.1.47). Catalysed by GDPmannose 4,6-dehydratase: gmd (AVXHC19_09720).
2) GDP-4-dehydro-6-deoxy-D-mannose => GDP-4-dehydro-3,6-dideoxy-alpha-D-mannose. GDP-4-dehydro-6-deoxy-D-mannose + L-Glutamate <=> GDP-4-dehydro-3,6-dideoxy-alpha-D-mannose + 2-Oxoglutarate + Ammonia (R11409, EC 4.2.1.168). Catalysed by GDP-4-dehydro-6-deoxy-alpha-D-mannose 3-dehydratase: AVXHC19_09740.
3) GDP-4-dehydro-3,6-dideoxy-alpha-D-mannose => GDP-beta-L-colitose. Reaction R10420 or R10421.

Reaction sequence 4 (genes listed for only part of it)
1) D-Glucose 1-phosphate <=> CDP-glucose. CTP + D-Glucose 1-phosphate <=> Diphosphate + CDP-glucose (R00956, EC 2.7.7.33). Catalysed by glucose-1-phosphate cytidylyltransferase: rfbF (AVXHC19_44710).
2) CDP-glucose => CDP-4-dehydro-6-deoxy-D-glucose. CDP-glucose <=> CDP-4-dehydro-6-deoxy-D-glucose + H2O (R02426, EC 4.2.1.45). Catalysed by CDP-glucose 4,6-dehydratase: rfbG (AVXHC19_44700).
3) CDP-4-dehydro-6-deoxy-D-glucose => CDP-4-dehydro-3,6-dideoxy-D-glucose. CDP-4-dehydro-3,6-dideoxy-D-glucose + NAD+ + H2O <=> CDP-4-dehydro-6-deoxy-D-glucose + NADH + H+ (R03391, EC 1.17.1.1). Catalysed by CDP-4-dehydro-6-deoxyglucose reductase, E1: rfbH (AVXHC19_44690). Alternatively: CDP-4-dehydro-3,6-dideoxy-D-glucose + NADP+ + H2O <=> CDP-4-dehydro-6-deoxy-D-glucose + NADPH + H+ (R03392, EC 1.17.1.1). Catalysed by CDP-4-dehydro-6-deoxyglucose reductase, E1: rfbH.
4) CDP-4-dehydro-3,6-dideoxy-D-glucose => CDP-abequose. Reaction R08711.

Further reactions
D-glycero-beta-D-manno-Heptose 1,7-bisphosphate => D-glycero-beta-D-manno-Heptose 1-phosphate. D-glycero-beta-D-manno-Heptose 1,7-bisphosphate + H2O <=> D-glycero-beta-D-manno-Heptose 1-phosphate + Orthophosphate (R05647, EC 3.1.3.82). Catalysed by D-glycero-D-manno-heptose 1,7-bisphosphate phosphatase: gmhB (AVXHC19_41930).
D-glycero-alpha-D-manno-Heptose 1,7-bisphosphate => D-glycero-alpha-D-manno-Heptose 1-phosphate. D-glycero-alpha-D-manno-Heptose 1,7-bisphosphate + H2O <=> D-glycero-alpha-D-manno-Heptose 1-phosphate + Orthophosphate (R09771, EC 3.1.3.83). Catalysed by D-glycero-D-manno-heptose 1,7-bisphosphate phosphatase: gmhB.
dTDP-4-oxo-6-deoxy-D-glucose => dTDP-4-amino-4,6-dideoxy-D-galactose. dTDP-4-amino-4,6-dideoxy-D-galactose + 2-Oxoglutarate <=> dTDP-4-oxo-6-deoxy-D-glucose + L-Glutamate (R04438, EC 2.6.1.59). Catalysed by dTDP-4-amino-4,6-dideoxygalactose transaminase: rffA (AVXHC19_09680).
D-Glucose 1-phosphate <=> UDP-glucose. UTP + D-Glucose 1-phosphate <=> Diphosphate + UDP-glucose (R00289, EC 2.7.7.9). Catalysed by UTP--glucose-1-phosphate uridylyltransferase: galU (AVXHC19_33100).
N-Acetyl-alpha-D-glucosamine 1-phosphate => UDP-N-acetyl-alpha-D-glucosamine. UTP + N-Acetyl-alpha-D-glucosamine 1-phosphate <=> Diphosphate + UDP-N-acetyl-alpha-D-glucosamine (R00416, EC 2.7.7.23). Catalysed by bifunctional UDP-N-acetylglucosamine pyrophosphorylase / glucosamine-1-phosphate N-acetyltransferase: glmU (AVXHC19_41040).

The pathway described above: O-Antigen nucleotide sugar biosynthesis - Acidovorax sacchari
KEGG pathway asah00541
Class: Metabolism > Glycan biosynthesis and metabolism

Modules complete in this genome
CMP-KDO biosynthesis, ribulose-5P => CMP-KDO (M00063)
dTDP-L-Rha biosynthesis, Glc-1P => dTDP-L-Rha (M00793)
GDP-L-Col biosynthesis, GDP-Man => GDP-L-Col (M01017)
